A KEGG organism pathway
Organism: Bartonella kosoy (Prokaryotes > Bacteria > Alphaproteobacteria > Bartonella)
The steps and any description are KEGG's general ones. This genome's genes are matched to them by orthology.

## Reaction sequence 1 (genes listed for only part of it)
(1) L-Methionine => S-Adenosyl-L-methionine. Orthophosphate + Diphosphate + S-Adenosyl-L-methionine <=> ATP + L-Methionine + H2O (R00177, EC 2.5.1.6). Catalysed by S-adenosylmethionine synthetase: D1093_02435.
(2) S-Adenosyl-L-methionine => S-Adenosyl-L-homocysteine. Reaction R04858. No gene is listed for this step.
(3) S-Adenosyl-L-homocysteine => L-Homocysteine. S-Adenosyl-L-homocysteine + H2O <=> Adenosine + L-Homocysteine (R00192, EC 3.13.2.1). Catalysed by adenosylhomocysteinase: D1093_01500.
(4) L-Serine + L-Homocysteine => L-Cystathionine. Reaction R01290. No gene is listed for this step.

## Further reactions
5'-Methylthioadenosine => S-Methyl-5-thio-D-ribose 1-phosphate. 5'-Methylthioadenosine + Orthophosphate <=> Adenine + S-Methyl-5-thio-D-ribose 1-phosphate (R01402, EC 2.4.2.28). Catalysed by purine-nucleoside/S-methyl-5'-thioadenosine phosphorylase / adenosine deaminase: pgeF (D1093_05230).
L-Aspartate => 4-Phospho-L-aspartate. ATP + L-Aspartate <=> ADP + 4-Phospho-L-aspartate (R00480, EC 2.7.2.4). Catalysed by aspartate kinase: D1093_04700.
4-Phospho-L-aspartate => L-Aspartate 4-semialdehyde. L-Aspartate 4-semialdehyde + Orthophosphate + NADP+ <=> 4-Phospho-L-aspartate + NADPH + H+ (R02291, EC 1.2.1.11). Catalysed by aspartate-semialdehyde dehydrogenase: D1093_08545.
L-Aspartate 4-semialdehyde <=> L-Homoserine. L-Homoserine + NAD+ <=> L-Aspartate 4-semialdehyde + NADH + H+ (R01773, EC 1.1.1.3). Catalysed by homoserine dehydrogenase: D1093_03970.
L-Aspartate 4-semialdehyde <=> L-Homoserine. L-Homoserine + NADP+ <=> L-Aspartate 4-semialdehyde + NADPH + H+ (R01775, EC 1.1.1.3). Catalysed by homoserine dehydrogenase: D1093_03970.
2-Oxobutanoate <=> (S)-2-Aminobutanoate. (S)-2-Aminobutanoate + 2-Oxoglutarate <=> 2-Oxobutanoate + L-Glutamate (R10991, EC 2.6.1.42). Catalysed by branched-chain amino acid aminotransferase: D1093_03980.
(S)-2-Aminobutanoate => gamma-L-Glutamyl-L-2-aminobutyrate. ATP + L-Glutamate + (S)-2-Aminobutanoate <=> ADP + Orthophosphate + gamma-L-Glutamyl-L-2-aminobutyrate (R10993, EC 6.3.2.2). Catalysed by glutamate---cysteine ligase: D1093_04665.
3-Sulfino-L-alanine => 3-Sulfinylpyruvate. 3-Sulfino-L-alanine + 2-Oxoglutarate <=> 3-Sulfinylpyruvate + L-Glutamate (R02619, EC 2.6.1.1). Catalysed by aspartate aminotransferase: D1093_05310.
L-Cysteine <=> Mercaptopyruvate. L-Cysteine + 2-Oxoglutarate <=> Mercaptopyruvate + Glutamate (R00896, EC 2.6.1.1). Catalysed by aspartate aminotransferase: D1093_05310.
L-Cysteate <=> 3-Sulfopyruvate. L-Cysteate + 2-Oxoglutarate <=> 3-Sulfopyruvate + L-Glutamate (R02433, EC 2.6.1.1). Catalysed by aspartate aminotransferase: D1093_05310.
L-Serine => Dehydroalanine. L-Serine <=> Dehydroalanine + H2O (R00590, EC 4.3.1.17). Catalysed by L-serine dehydratase: D1093_05995.
O-Phospho-L-serine <=> 3-Phosphonooxypyruvate. O-Phospho-L-serine + 2-Oxoglutarate <=> 3-Phosphonooxypyruvate + L-Glutamate (R04173, EC 2.6.1.52). Catalysed by phosphoserine aminotransferase: D1093_04485.
(2R)-3-Sulfolactate <=> 3-Sulfopyruvate. (2R)-3-Sulfolactate + NAD+ <=> 3-Sulfopyruvate + NADH + H+ (R07136, EC 1.1.1.37). Catalysed by malate dehydrogenase: mdh (D1093_01280).

This pathway is Cysteine and methionine metabolism - Bartonella kosoy.
KEGG pathway bky00270
Class: Metabolism > Amino acid metabolism

Cysteine and methionine are sulfur-containing amino acids. Cysteine is synthesized from serine through different pathways in different organism groups. In bacteria and plants, cysteine is converted from serine (via acetylserine) by transfer of hydrogen sulfide. In animals, methionine-derived homocysteine is used as sulfur source and its condensation product with serine (cystathionine) is converted to cysteine. Cysteine is metabolized to pyruvate in multiple routes. Methionine is an essential amino acid, which animals cannot synthesize. In bacteria and plants, methionine is synthesized from aspartate. S-Adenosylmethionine (SAM), synthesized from methionine and ATP, is a methyl group donor in many important transfer reactions including DNA methylation for regulation of gene expression. SAM may also be used to regenerate methionine in the methionine salvage pathway.
